# Ether lipid metabolism - Sus scrofa (pig)
KEGG pathway ssc00565
Organism: Sus scrofa (pig) (Eukaryotes > Animals > Mammals > Artiodactyla)
Genes are placed on KEGG's reference pathway by orthology. The organism may not use every step.
Class: Metabolism > Lipid metabolism

[Sulfoglycolipids biosynthesis, ceramide/1-alkyl-2-acylglycerol => sulfatide/seminolipid (module M00067, complete in this genome)]
1. N-Acylsphingosine => Galactosylceramide. UDP-alpha-D-galactose + N-Acylsphingosine <=> UDP + Galactosylceramide (R01500, EC 2.4.1.47). Catalysed by ceramide galactosyltransferase: UGT8 (100511825).
2. Galactosylceramide => Sulfatide. 3'-Phosphoadenylyl sulfate + Galactosylceramide <=> Adenosine 3',5'-bisphosphate + Sulfatide (R04017, EC 2.8.2.11). Catalysed by galactosylceramide sulfotransferase: GAL3ST1 (100155265).
3. New starting compound: 1-Alkyl-2-acylglycerol => Galactosyl-1-alkyl-2-acylglycerol. 1-Alkyl-2-acylglycerol + UDP-alpha-D-galactose <=> Galactosyl-1-alkyl-2-acylglycerol + UDP (R10804, EC 2.4.1.47). Catalysed by ceramide galactosyltransferase: UGT8.
4. Galactosyl-1-alkyl-2-acylglycerol => Seminolipid. 3'-Phosphoadenylyl sulfate + Galactosyl-1-alkyl-2-acylglycerol <=> Adenosine 3',5'-bisphosphate + Seminolipid (R10805, EC 2.8.2.11). Catalysed by galactosylceramide sulfotransferase: GAL3ST1.

[Further reactions]
1-(1-Alkenyl)-sn-glycero-3-phosphocholine => sn-Glycero-3-phosphocholine. 1-(1-Alkenyl)-sn-glycero-3-phosphocholine + H2O <=> Aldehyde + sn-Glycero-3-phosphocholine (R02745, EC 3.3.2.2). Catalysed by alkenylglycerophosphocholine hydrolase: TMEM86B (100514582), TMEM86A (100523718).
sn-Glycero-3-phosphoethanolamine => 1-(1-Alkenyl)-sn-glycero-3-phosphoethanolamine. 1-(1-Alkenyl)-sn-glycero-3-phosphoethanolamine + H2O <=> Aldehyde + sn-Glycero-3-phosphoethanolamine (R03415, EC 3.3.2.2). Catalysed by alkenylglycerophosphocholine hydrolase: TMEM86B, TMEM86A.
1-(1-Alkenyl)-sn-glycero-3-phosphoethanolamine => O-1-Alk-1-enyl-2-acyl-sn-glycero-3-phosphoethanolamine. Acyl-CoA + 1-(1-Alkenyl)-sn-glycero-3-phosphoethanolamine <=> CoA + O-1-Alk-1-enyl-2-acyl-sn-glycero-3-phosphoethanolamine (R04413, EC 2.3.1.121). Catalysed by lysophospholipid acyltransferase: LPCAT4 (100152542).
O-1-Alk-1-enyl-2-acyl-sn-glycero-3-phosphoethanolamine => 1-(1-Alkenyl)-sn-glycero-3-phosphoethanolamine. O-1-Alk-1-enyl-2-acyl-sn-glycero-3-phosphoethanolamine + H2O <=> 1-(1-Alkenyl)-sn-glycero-3-phosphoethanolamine + Carboxylate (R07379, EC 3.1.1.4). Catalysed by secretory phospholipase A2: PLA2G12B (100152597), PLA2G3 (100511161), PLA2G2D (100512662), PLA2G2F (100513737), PLA2G5 (100514108), PLA2G2C (100514714), PLA2G12A (100517106), PLA2G2A (100738064), 110259864, PLA2G2E (110261109), PLA2G1B (445525); phospholipase B1, membrane-associated: PLB1 (100519306); cytosolic phospholipase A2: PLA2G4B (100152927), PLA2G4F (100513834), PLA2G4E (100514811), PLA2G4A (100520687), PLA2G4D (102162529); calcium-independent phospholipase A2: PLA2G6 (100514711); HRAS-like suppressor 3: PLAAT3 (100512584).
1-(1-Alkenyl)-sn-glycero-3-phosphoethanolamine => 1-(1-Alkenyl)-sn-glycerol. 1-(1-Alkenyl)-sn-glycero-3-phosphoethanolamine + H2O <=> 1-(1-Alkenyl)-sn-glycerol + Ethanolamine phosphate (R07380, EC 3.1.4.-). Catalysed by ectonucleotide pyrophosphatase/phosphodiesterase family member 6: ENPP6 (100152050).
1-(1-Alkenyl)-sn-glycero-3-phosphoethanolamine => 1-(1-Alkenyl)-sn-glycero-3-phosphate. 1-(1-Alkenyl)-sn-glycero-3-phosphoethanolamine + H2O <=> 1-(1-Alkenyl)-sn-glycero-3-phosphate + Ethanolamine (R07388, EC 3.1.4.39). Catalysed by ectonucleotide pyrophosphatase/phosphodiesterase family member 2: ENPP2 (503658); lysophospholipase D: GDPD3 (100620986), GDPD1 (100626512), 100739561.
O-1-Alk-1-enyl-2-acyl-sn-glycero-3-phosphoethanolamine <=> 1-Alkenyl-2-acylglycerol. O-1-Alk-1-enyl-2-acyl-sn-glycero-3-phosphoethanolamine + CMP <=> 1-Alkenyl-2-acylglycerol + CDP-ethanolamine (R07384, EC 2.7.8.1). Catalysed by ethanolaminephosphotransferase: SELENOI (100512162); choline/ethanolamine phosphotransferase: CEPT1 (100154792).
O-1-Alk-1-enyl-2-acyl-sn-glycero-3-phosphoethanolamine => 2-Acyl-1-(1-alkenyl)-sn-glycero-3-phosphate. O-1-Alk-1-enyl-2-acyl-sn-glycero-3-phosphoethanolamine + H2O <=> 2-Acyl-1-(1-alkenyl)-sn-glycero-3-phosphate + Ethanolamine (R07385, EC 3.1.4.4). Catalysed by phospholipase D1/2: PLD1 (100519446), PLD2 (414900); phospholipase D3/4: PLD4 (100524095), PLD3 (100625322).
1-Alkyl-2-acetyl-sn-glycerol => 2-Acetyl-1-alkyl-sn-glycero-3-phosphocholine. CDP-choline + 1-Alkyl-2-acetyl-sn-glycerol <=> CMP + 2-Acetyl-1-alkyl-sn-glycero-3-phosphocholine (R04321, EC 2.7.8.2). Catalysed by diacylglycerol cholinephosphotransferase: CHPT1 (100523738); choline/ethanolamine phosphotransferase: CEPT1.
2-Acetyl-1-alkyl-sn-glycero-3-phosphocholine => 1-Organyl-2-lyso-sn-glycero-3-phosphocholine. 2-Acetyl-1-alkyl-sn-glycero-3-phosphocholine + H2O <=> 1-Organyl-2-lyso-sn-glycero-3-phosphocholine + Acetate (R04452, EC 3.1.1.47). Catalysed by platelet-activating factor acetylhydrolase: PAFAH2 (100623755), PLA2G7 (396593); platelet-activating factor acetylhydrolase IB subunit alpha: PAFAH1B1 (397482); platelet-activating factor acetylhydrolase IB subunit beta/gamma: PAFAH1B3 (100514845), PAFAH1B2 (100523683).
1-Organyl-2-lyso-sn-glycero-3-phosphocholine => 2-Acetyl-1-alkyl-sn-glycero-3-phosphocholine. Acetyl-CoA + 1-Organyl-2-lyso-sn-glycero-3-phosphocholine <=> CoA + 2-Acetyl-1-alkyl-sn-glycero-3-phosphocholine (R03437, EC 2.3.1.67). Catalysed by lysophosphatidylcholine acyltransferase / lyso-PAF acetyltransferase: LPCAT1 (100217397), LPCAT2 (100517894), LPCAT2B (100620892); lysophospholipid acyltransferase: LPCAT4.
1-Organyl-2-lyso-sn-glycero-3-phosphocholine => 1-Radyl-2-acyl-sn-glycero-3-phosphocholine. Acyl-CoA + 1-Organyl-2-lyso-sn-glycero-3-phosphocholine <=> CoA + 1-Radyl-2-acyl-sn-glycero-3-phosphocholine (R03438, EC 2.3.1.23). Catalysed by lysophosphatidylcholine acyltransferase / lyso-PAF acetyltransferase: LPCAT1, LPCAT2, LPCAT2B.
1-Radyl-2-acyl-sn-glycero-3-phosphocholine => 1-Organyl-2-lyso-sn-glycero-3-phosphocholine. 1-Radyl-2-acyl-sn-glycero-3-phosphocholine + H2O <=> 1-Organyl-2-lyso-sn-glycero-3-phosphocholine + Carboxylate (R07387, EC 3.1.1.4). Catalysed by secretory phospholipase A2: PLA2G12B, PLA2G3, PLA2G2D, PLA2G2F, PLA2G5, PLA2G2C, PLA2G12A, PLA2G2A, 110259864, PLA2G2E, PLA2G1B; phospholipase B1, membrane-associated: PLB1; cytosolic phospholipase A2: PLA2G4B, PLA2G4F, PLA2G4E, PLA2G4A, PLA2G4D; calcium-independent phospholipase A2: PLA2G6; HRAS-like suppressor 3: PLAAT3.
2-Acyl-1-alkyl-sn-glycero-3-phosphate => 1-Alkyl-2-acylglycerol. 2-Acyl-1-alkyl-sn-glycero-3-phosphate + H2O <=> 1-Alkyl-2-acylglycerol + Orthophosphate (R04162, EC 3.1.3.4). Catalysed by phospholipid phosphatase: PLPP2 (100233200), PLPP3 (100512419), PLPP1 (100515451).
1-Alkyl-2-acylglycerol => 1-Alkyl-2-acylglycerophosphoethanolamine. CDP-ethanolamine + 1-Alkyl-2-acylglycerol <=> CMP + 1-Alkyl-2-acylglycerophosphoethanolamine (R06364, EC 2.7.8.1). Catalysed by ethanolaminephosphotransferase: SELENOI; choline/ethanolamine phosphotransferase: CEPT1.
1-Alkyl-2-acylglycerophosphoethanolamine => O-1-Alk-1-enyl-2-acyl-sn-glycero-3-phosphoethanolamine. 1-Alkyl-2-acylglycerophosphoethanolamine + 2 Ferrocytochrome b5 + Oxygen + 2 H+ <=> O-1-Alk-1-enyl-2-acyl-sn-glycero-3-phosphoethanolamine + 2 Ferricytochrome b5 + 2 H2O (R04571, EC 1.14.19.77). Catalysed by plasmanylethanolamine desaturase: PEDS1 (100513322).
1-Alkyl-2-acylglycerol => 1-Radyl-2-acyl-sn-glycero-3-phosphocholine. 1-Alkyl-2-acylglycerol + CDP-choline <=> 1-Radyl-2-acyl-sn-glycero-3-phosphocholine + CMP (R07389, EC 2.7.8.2). Catalysed by diacylglycerol cholinephosphotransferase: CHPT1; choline/ethanolamine phosphotransferase: CEPT1.
Acylglycerone phosphate => O-Alkylglycerone phosphate. Acylglycerone phosphate + Long-chain alcohol <=> O-Alkylglycerone phosphate + Long-chain acid anion (R04311, EC 2.5.1.26). Catalysed by alkyldihydroxyacetonephosphate synthase: AGPS (100627169).

[Compounds on the reference map, across all species]
sn-Glycero-3-phosphocholine; Plasmenylcholine; sn-Glycero-3-phosphoethanolamine; 2-Acetyl-1-alkyl-sn-glycero-3-phosphate; 1-Alkyl-sn-glycerol; 1-Alkyl-2-acylglycerol; Acylglycerone phosphate; 1-Alkenyl-2-acylglycerol; O-Alkylglycerone phosphate; 1-Alkyl-2-acetyl-sn-glycerol; 1-Alkyl-sn-glycero-3-phosphate; 1-Organyl-2-lyso-sn-glycero-3-phosphocholine; 1-O-Alkyl-2-acetyl-3-acyl-sn-glycerol; 1-Alkyl-2-acylglycerophosphoethanolamine; 1-(1-Alkenyl)-sn-glycero-3-phosphocholine; 2-Acetyl-1-alkyl-sn-glycero-3-phosphocholine; 1-(1-Alkenyl)-sn-glycero-3-phosphoethanolamine; O-1-Alk-1-enyl-2-acyl-sn-glycero-3-phosphoethanolamine; 1-Radyl-2-acyl-sn-glycero-3-phosphocholine; 2-Acyl-1-alkyl-sn-glycero-3-phosphate; 1-(1-Alkenyl)-sn-glycerol; 1-(1-Alkenyl)-sn-glycero-3-phosphate; 2-Acyl-1-(1-alkenyl)-sn-glycero-3-phosphate; Seminolipid; Galactosyl-1-alkyl-2-acylglycerol

[Modules complete in this genome]
Sulfoglycolipids biosynthesis, ceramide/1-alkyl-2-acylglycerol => sulfatide/seminolipid (M00067)

[Related pathways]
Glycerophospholipid metabolism

[References]
Nagan N and Zoeller RA. Plasmalogens: biosynthesis and functions. Prog Lipid Res 40:199-229 (2001) doi:10.1016/S0163-7827(01)00003-0
Montrucchio G et al. Role of platelet-activating factor in cardiovascular pathophysiology. Physiol Rev 80:1669-99 (2000) doi:10.1152/physrev.2000.80.4.1669
Sakagami H et al. Biochemical and molecular characterization of a novel choline-specific glycerophosphodiester phosphodiesterase belonging to the nucleotide pyrophosphatase/phosphodiesterase family. J Biol Chem 280:23084-93 (2005) doi:10.1074/jbc.M413438200
